Clusters of the STRING functional association network
Organism: Pristionchus pacificus

Ligand-receptor interactions, and Low-density lipoprotein-receptor YWTD domain: WBGene00272395, WBGene00272890, WBGene00273062, WBGene00273810, WBGene00277225, WBGene00280802, WBGene00283746, WBGene00092229, WBGene00093043, WBGene00094259, WBGene00096974, WBGene00102559, WBGene00106692, WBGene00107593, WBGene00110146, WBGene00110947, WBGene00114450
Ligand-receptor interactions, and UNC-6/NTR/C345C module: WBGene00272395, WBGene00272890, WBGene00273062, WBGene00277225, WBGene00092229, WBGene00106692, WBGene00107593
Ligand-receptor interactions, and Low-density lipoprotein-receptor YWTD domain: WBGene00273810, WBGene00280802, WBGene00093043, WBGene00096974, WBGene00110146, WBGene00110947
Protein kinase CK2 complex, and Dendrite cytoplasm: WBGene00092050, WBGene00094716, WBGene00095282, WBGene00103395, WBGene00106891
Release of Hh-Np from the secreting cell, and Smoothened signaling pathway: WBGene00276183, WBGene00089802, WBGene00095966, WBGene00098091, WBGene00106776
Mixed, incl. The NLRP3 inflammasome, and TMIE protein: WBGene00204006, WBGene00206191, WBGene00273345, WBGene00281652, WBGene00281163, WBGene00093143, WBGene00097053, WBGene00097391, WBGene00099781, WBGene00106292, WBGene00106765, WBGene00110506, WBGene00118065
Mixed, incl. The NLRP3 inflammasome, and TMIE protein: WBGene00206191, WBGene00273345, WBGene00281652, WBGene00281163, WBGene00093143, WBGene00106765, WBGene00118065
Inositol phosphate metabolism, and Inositol phosphate metabolic process: WBGene00098080, WBGene00107361, WBGene00204209, WBGene00272030, WBGene00206003, WBGene00272329, WBGene00273038, WBGene00273179, WBGene00273088, WBGene00278024, WBGene00278364, WBGene00277756, WBGene00278363, WBGene00278899, WBGene00090246, WBGene00090953, WBGene00090982, WBGene00091024, WBGene00091838, WBGene00091956, WBGene00092464, WBGene00093285, WBGene00095235, WBGene00095266, WBGene00095270, WBGene00095713, WBGene00096025, WBGene00096089, WBGene00096244, WBGene00096559, WBGene00097731, WBGene00099139, WBGene00100179, WBGene00101611, WBGene00102050, WBGene00104252, WBGene00104705, WBGene00104816, WBGene00104936, WBGene00106609, WBGene00107721, WBGene00107770, WBGene00107970, WBGene00108058, WBGene00108329, WBGene00109450, WBGene00110242, WBGene00112201, WBGene00112209, WBGene00112223, WBGene00112291, WBGene00113131, WBGene00113969, WBGene00114470, WBGene00114705, WBGene00115426, WBGene00116193, WBGene00117228, WBGene00117470, WBGene00117835
Inositol phosphate metabolism, and Phosphatidylinositol 3-kinase complex: WBGene00098080, WBGene00107361, WBGene00272030, WBGene00206003, WBGene00272329, WBGene00273038, WBGene00273179, WBGene00273088, WBGene00278024, WBGene00278364, WBGene00278363, WBGene00090953, WBGene00090982, WBGene00091024, WBGene00091838, WBGene00092464, WBGene00093285, WBGene00095235, WBGene00095266, WBGene00095270, WBGene00095713, WBGene00096025, WBGene00096089, WBGene00096244, WBGene00096559, WBGene00097731, WBGene00099139, WBGene00100179, WBGene00102050, WBGene00104252, WBGene00104705, WBGene00104936, WBGene00106609, WBGene00107721, WBGene00107770, WBGene00108058, WBGene00108329, WBGene00109450, WBGene00110242, WBGene00112201, WBGene00112209, WBGene00112291, WBGene00113131, WBGene00113969, WBGene00114470, WBGene00115426, WBGene00116193, WBGene00117228, WBGene00117470, WBGene00117835
Inositol phosphate metabolism, and RIH domain: WBGene00098080, WBGene00107361, WBGene00206003, WBGene00272329, WBGene00273179, WBGene00273088, WBGene00278024, WBGene00278364, WBGene00278363, WBGene00090953, WBGene00090982, WBGene00091024, WBGene00092464, WBGene00093285, WBGene00095235, WBGene00095713, WBGene00096089, WBGene00096244, WBGene00096559, WBGene00097731, WBGene00099139, WBGene00100179, WBGene00102050, WBGene00104252, WBGene00106609, WBGene00107721, WBGene00107770, WBGene00108058, WBGene00108329, WBGene00110242, WBGene00112291, WBGene00113131, WBGene00115426, WBGene00116193, WBGene00117228, WBGene00117835
Inositol phosphate metabolism, and Phosphatidylinositol kinase activity: WBGene00098080, WBGene00272329, WBGene00273179, WBGene00273088, WBGene00278024, WBGene00278364, WBGene00278363, WBGene00090953, WBGene00090982, WBGene00091024, WBGene00095235, WBGene00095713, WBGene00096244, WBGene00096559, WBGene00097731, WBGene00099139, WBGene00100179, WBGene00102050, WBGene00104252, WBGene00106609, WBGene00107770, WBGene00108058, WBGene00108329, WBGene00110242, WBGene00112291, WBGene00113131, WBGene00115426, WBGene00116193, WBGene00117228, WBGene00117835
Synthesis of IP3 and IP4 in the cytosol, and Phosphatidylinositol kinase activity: WBGene00098080, WBGene00273179, WBGene00278364, WBGene00278363, WBGene00095235, WBGene00095713, WBGene00096244, WBGene00096559, WBGene00100179, WBGene00107770, WBGene00108058, WBGene00112291, WBGene00113131, WBGene00116193, WBGene00117228, WBGene00117835
Phosphatidylinositol kinase activity, and Synthesis of IP3 and IP4 in the cytosol: WBGene00098080, WBGene00273179, WBGene00278364, WBGene00095235, WBGene00095713, WBGene00096244, WBGene00107770, WBGene00108058, WBGene00113131, WBGene00117228, WBGene00117835
Phosphatidylinositol 3- and 4-kinase, and phosphatidylinositol-4,5-bisphosphate 5-phosphatase activity: WBGene00278364, WBGene00095235, WBGene00095713, WBGene00096244, WBGene00107770
Inositol phosphate metabolism, and RIH domain: WBGene00272329, WBGene00273088, WBGene00278024, WBGene00090953, WBGene00090982, WBGene00091024, WBGene00097731, WBGene00099139, WBGene00102050, WBGene00104252, WBGene00106609, WBGene00108329, WBGene00110242, WBGene00115426
Inositol phosphate metabolism: WBGene00272329, WBGene00273088, WBGene00278024, WBGene00091024, WBGene00099139, WBGene00102050, WBGene00108329, WBGene00110242
Synthesis of IP3 and IP4 in the cytosol, and RIH domain: WBGene00090953, WBGene00090982, WBGene00097731, WBGene00104252, WBGene00106609, WBGene00115426
Mixed, incl. Synthesis of PIPs at the Golgi membrane, and phosphatidylinositol-3,5-bisphosphate 3-phosphatase activity: WBGene00272030, WBGene00273038, WBGene00091838, WBGene00095266, WBGene00095270, WBGene00096025, WBGene00104705, WBGene00104936, WBGene00109450, WBGene00112201, WBGene00112209, WBGene00113969, WBGene00114470, WBGene00117470
Mixed, incl. phosphatidylinositol-3,5-bisphosphate 3-phosphatase activity, and Profilin binding: WBGene00272030, WBGene00273038, WBGene00091838, WBGene00109450, WBGene00113969, WBGene00117470
Mixed, incl. Inositol biosynthetic process, and Inositol phosphate catabolic process: WBGene00204209, WBGene00278899, WBGene00090246, WBGene00091956, WBGene00101611, WBGene00107970, WBGene00112223, WBGene00114705
Glycoprotein complex: WBGene00273897, WBGene00280709, WBGene00095046, WBGene00097234, WBGene00112068, WBGene00116765
